Organism: Histophilus somni 2336, genome GCF_000019405.1 (Gammaproteobacteria); 2 of 8 orthologous groups of one pathway present.

- CysE, Serine acetyltransferase (COG1045; EC 2.3.1.30): HSM_RS00100 (WP_012341054.1, 265 aa)
- CysK, Cysteine synthase (COG0031; EC 2.5.1.47): HSM_RS03255 (WP_012341463.1, 316 aa)
Not found in this genome: CysN (COG2895), MET3 (COG2046), CysC (COG0529), CysH (COG0175), CysJ (COG0369), CysI (COG0155)

Pathway or system: Cysteine biosynthesis.
